N-acetylneuraminate degradation in Blautia obeum

Class: Amino-sugar metabolism. Proteins placed by automatic annotation (unreviewed entries).

Sub-pathway: D-fructose 6-phosphate from N-acetylneuraminate
Step 5 of 5: glucosamine-6-phosphate deaminase (EC 3.5.99.6). Genes: nagB_2 (ROSSTS7063_02225, A0A564U0E8)
  alpha-D-glucosamine 6-phosphate + H2O = beta-D-fructose 6-phosphate + NH4(+) [RHEA:12172]
